Multi-process regulation > circadian clock system > morning element regulation
Gossypium hirsutum, MapMan bin assignment (PLAZA 5.0)

Identifier: 27.1.5
Parent bin: Multi-process regulation > circadian clock system
Child terms with annotated genes: Multi-process regulation > circadian clock system > morning element regulation > activation factor (LWD) (4); Multi-process regulation > circadian clock system > morning element regulation > activation factor (TCP20) (9); Multi-process regulation > circadian clock system > morning element regulation > repression factor (CHE) (6); Multi-process regulation > circadian clock system > morning element regulation > repression factor (TZP) (2)

Multi-process regulation > circadian clock system > morning element regulation > activation factor (LWD) (4):
Gohir.A10G126550, Gohir.D10G140100, Gohir.D02G113700, Gohir.A03G095400

Multi-process regulation > circadian clock system > morning element regulation > activation factor (TCP20) (9):
Gohir.D09G038300, Gohir.A09G037265, Gohir.D04G075200, Gohir.A12G141100, Gohir.A05G336700, Gohir.D12G146000, Gohir.D10G079800, Gohir.A07G230200, Gohir.A10G071300

Multi-process regulation > circadian clock system > morning element regulation > repression factor (CHE) (6):
- Gohir.A03G165900
- Gohir.A12G133100
- Gohir.A13G061400
- Gohir.D02G189100
- Gohir.D12G136600
- Gohir.D13G060500

Multi-process regulation > circadian clock system > morning element regulation > repression factor (TZP) (2):
Gohir.D09G225300 Gohir.A09G223300
